Flagellar assembly - Candidatus Pelagisphaera phototrophica
KEGG pathway ppht02040
Organism: Candidatus Pelagisphaera phototrophica (Prokaryotes > Bacteria > Verrucomicrobiota > Pelagisphaera)
Genes are placed on KEGG's reference pathway by orthology. The organism may not use every step.
Class: Cellular Processes > Cell motility

Genes
  fliE (GA004_16390): flagellar hook-basal body complex protein FliE [K02408]
  fliF (GA004_16385): flagellar M-ring protein FliF [K02409]
  fliG (GA004_16380): flagellar motor switch protein FliG [K02410]
  GA004_16375: hypothetical protein [K02411]
  GA004_16370: FliI/YscN family ATPase [K02412; EC 7.4.2.8]
  GA004_16365: hypothetical protein [K02413]
  GA004_16340: flagellar basal body-associated FliL family protein [K02415]
  GA004_16335: flagellar motor switch protein FliM [K02416]
  fliN (GA004_16330): flagellar motor switch protein FliN [K02417]
  fliO (GA004_16325): flagellar biosynthetic protein FliO [K02418]
  fliP (GA004_16320): flagellar type III secretion system pore protein FliP [K02419]
  fliQ (GA004_16315): flagellar biosynthesis protein FliQ [K02420]
  GA004_16310: flagellar biosynthetic protein FliR [K02421]
  flhA (GA004_16300): flagellar biosynthesis protein FlhA [K02400]
  GA004_16305: EscU/YscU/HrcU family type III secretion system export apparatus switch protein [K02401]
  flgB (GA004_16400): flagellar basal body rod protein FlgB [K02387]
  flgC (GA004_16395): flagellar basal body rod protein FlgC [K02388]
  GA004_16350: hypothetical protein [K02389]
  GA004_16345: flagellar hook-basal body complex protein [K02390]
  GA004_16265: flagellar hook-basal body protein [K02391]
  flgG (GA004_16260): flagellar basal-body rod protein FlgG [K02392]
  GA004_16250: flagellar basal body L-ring protein FlgH [K02393]
  GA004_16245: flagellar basal body P-ring protein FlgI [K02394]
  flgK (GA004_16230): flagellar hook-associated protein FlgK [K02396]
  GA004_16225: flagellin [K02397]
  GA004_05975: flagellin [K02406]
  GA004_05980: flagellin [K02406]
  GA004_16210: flagellin [K02406]
  fliD (GA004_05995): flagellar filament capping protein FliD [K02407]
  fliS (GA004_06010): flagellar export chaperone FliS [K02422]
  motA (GA004_16280): flagellar motor stator protein MotA [K02556]
  GA004_16275: hypothetical protein [K02557]
  rpoD (GA004_07865): RNA polymerase sigma factor RpoD [K03086]
  rpoN (GA004_17305): RNA polymerase factor sigma-54 [K03092]
  GA004_16285: FliA/WhiG family RNA polymerase sigma factor [K02405]
